MapMan bin: Cell cycle organisation > organelle division > plastid division > dynamin-like protein (ARC5)
Species: Saccharum spontaneum
Database: MapMan bin assignment (PLAZA 5.0)
Identifier: 13.6.1.3
Parent bin: Cell cycle organisation > organelle division > plastid division

Genes assigned to this bin (1):
- Sspon.07G0019540-2D
